Clusters of the STRING functional association network
Organism: Clostridium butyricum
Each line gives the genes, then the name.

ALP89663.1, ALP89664.1, ALR90403.1, ALR90546.1, ALR90547.1, ALR90549.1, ALR90550.1 -> Mixed, incl. Transmembrane protein TMEM64, and rRNA (guanine) methyltransferase activity
ALP90068.1, ALP90375.1, ALP90376.1, ALP90750.1, ALP90974.1 -> EamA domain, and Protein of unknown function DUF554
ALP89707.1, ALP89708.1, cutC, ALP89907.1, ALP89908.1, ALP89909.1, ALP89910.1, ALP90085.1, ALP90086.1, ALP90087.1, ALP90243.1, ALP90518.1, ALP90694.1, ALP91013.1, ALP91015.1, ALP91239.1, ALR90593.1 -> Mostly uncharacterized, incl. Leucyltransferase activity, and Protein complex oligomerization
ALP89707.1, ALP89708.1, cutC, ALP89907.1, ALP89908.1, ALP89909.1, ALP89910.1, ALP91013.1, ALP91015.1, ALP91239.1, ALR90593.1 -> Mostly uncharacterized, incl. Protein complex oligomerization, and 6-phosphogluconolactonase activity
ALP89907.1, ALP89908.1, ALP89909.1, ALP89910.1, ALP91013.1, ALP91015.1 -> Mixed, incl. ABC transporter substrate binding protein, and ABC transporter, permease
ALP89707.1, ALP89708.1, cutC, ALP91239.1, ALR90593.1 -> Mixed, incl. Protein complex oligomerization, and 6-phosphogluconolactonase activity
ALP90085.1, ALP90086.1, ALP90087.1, ALP90243.1, ALP90518.1 -> Mixed, incl. Extrinsic component of membrane, and Dipeptidase activity
ALP88993.1, ALP89647.1, ALP89839.1, ALP90354.1, ybaK, ALR90714.1 -> Mixed, incl. Membrane assembly, and Membrane transport protein
ALP88714.1, ALP88715.1, ALP88735.1, ALP88736.1, ALP88737.1, ALP88951.1, ALP89729.1, ALP89763.1, ALP91813.1, ALP89845.1, ALP89846.1, ALP89847.1, ALP90046.1, ALP90404.1, ALP90405.1, ALP90526.1, ATN24_10450, ALP90541.1, ALP90542.1, ALP90543.1, ALP90544.1, ALP90545.1, ALP90546.1, ALP90547.1, ALP90548.1, ALP90549.1, ALP90551.1, ALP90594.1, ALP90595.1, ALP90596.1, ALP90691.1, ALP90692.1, ALP90693.1, ALP90811.1, ALP90929.1, ALP90930.1, ALP90931.1, ALP90933.1, ALR90192.1, ALR90193.1, ALR90194.1, ALR90195.1, ALR90526.1, ALR90527.1, ALR90539.1, ALR90540.1, ALR90541.1, ALR90595.1, ALR90641.1, ALR90642.1, ALR90643.1, ATN24_19760, ALR90695.1, ALR90696.1, ALR90784.1, ALR90785.1 -> Mixed, incl. N-acyltransferase activity, and HAD hydrolase, subfamily IA
ALP88735.1, ALP88736.1, ALP88737.1, ALP91813.1, ALP90046.1, ALP90404.1, ALP90405.1, ALP90526.1, ATN24_10450, ALP90541.1, ALP90542.1, ALP90543.1, ALP90544.1, ALP90545.1, ALP90546.1, ALP90547.1, ALP90548.1, ALP90549.1, ALP90551.1, ALP90594.1, ALP90595.1, ALP90596.1, ALP90691.1, ALP90692.1, ALP90693.1, ALR90192.1, ALR90193.1, ALR90194.1, ALR90195.1, ALR90539.1, ALR90540.1, ALR90541.1, ALR90641.1, ALR90642.1, ALR90643.1, ATN24_19760, ALR90784.1, ALR90785.1 -> Mixed, incl. N-acyltransferase activity, and ThiF family
ALP88735.1, ALP88736.1, ALP88737.1, ALP91813.1, ALP90046.1, ALP90404.1, ALP90405.1, ALP90526.1, ALP90548.1, ALP90549.1, ALP90594.1, ALP90595.1, ALP90596.1, ALP90691.1, ALP90692.1, ALP90693.1, ALR90641.1, ALR90642.1, ALR90643.1, ALR90784.1 -> Mixed, incl. Peptidyl-serine acetylation, and GNAT domain
ALP88735.1, ALP88736.1, ALP88737.1, ALP90046.1, ALP90526.1, ALP90548.1, ALP90549.1, ALR90641.1, ALR90642.1, ALR90643.1, ALR90784.1 -> Acetyltransferase (GNAT) domain, and Acetyltransferase (GNAT) family
ALP90046.1, ALP90526.1, ALP90548.1, ALP90549.1, ALR90784.1 -> Acetyltransferase (GNAT) domain, and Acetyltransferase (GNAT) family
ALP90404.1, ALP90405.1, ALP90594.1, ALP90595.1, ALP90596.1 -> Mixed, incl. NUDIX hydrolase, conserved site, and Protein ubiquitination
tsaD, rimI, ALP89318.1, ALP89319.1, ALP90347.1 -> tRNA threonylcarbamoyladenosine modification, and Oligosaccharide biosynthetic process
ATN24_10450, ALP90541.1, ALP90542.1, ALP90543.1, ALP90544.1, ALP90545.1, ALP90546.1, ALP90547.1, ALR90192.1, ALR90193.1, ALR90194.1, ALR90195.1, ALR90539.1, ALR90540.1, ALR90541.1, ATN24_19760 -> Mostly uncharacterized, incl. Acetyltransferase (GNAT) domain, and Restriction endonuclease
ATN24_10450, ALP90541.1, ALP90542.1, ALP90543.1, ALP90544.1, ALP90545.1, ALP90546.1, ALP90547.1, ALR90539.1, ALR90540.1, ALR90541.1 -> Mostly uncharacterized, incl. Membrane organization, and Acetyltransferase (GNAT) domain
ATN24_10450, ALP90541.1, ALP90542.1, ALP90543.1, ALP90544.1 -> Mixed, incl. Membrane organization
ALR90192.1, ALR90193.1, ALR90194.1, ALR90195.1, ATN24_19760 -> Mixed, incl. Restriction endonuclease, and Acetyltransferase (GNAT) domain
ALP88714.1, ALP88715.1, ALP88951.1, ALP89729.1, ALP89763.1, ALP89845.1, ALP89846.1, ALP89847.1, ALP90811.1, ALP90929.1, ALP90930.1, ALP90931.1, ALP90933.1, ALR90526.1, ALR90527.1, ALR90595.1, ALR90695.1, ALR90696.1 -> Mixed, incl. HAD hydrolase, subfamily IA, and AI-2E family transporter
ALP88714.1, ALP88715.1, ALP89729.1, ALP90811.1, ALP90929.1, ALP90930.1, ALP90931.1, ALP90933.1, ALR90526.1, ALR90527.1, ALR90595.1 -> Mixed, incl. HAD hydrolase, subfamily IA, and AAA domain
ALP88714.1, ALP88715.1, ALP89729.1, ALP90811.1, ALR90527.1, ALR90595.1 -> HAD hydrolase, subfamily IA, and AAA domain
ALP88951.1, ALP89845.1, ALP89846.1, ALP89847.1, ALR90695.1, ALR90696.1 -> Mixed, incl. Aromatic acid exporter family member 1, and HAD-superfamily hydrolase, subfamily IB, SerB1-like
ALP91160.1, ALP91161.1, ALP91162.1, ALP91164.1, ALP91165.1, ALP91166.1, ALP91167.1, ALP91168.1, ALP91169.1, ALP91170.1, ALP91171.1, ALP91172.1, ALP91173.1, ALP91174.1, ALP91175.1, ALP91176.1, ALP91177.1, ALP91178.1, ALP91179.1, ALP91180.1, ALP91181.1, ALP91182.1, ALP91183.1, ALP91184.1, ALP91185.1, ALP91186.1, ALP91187.1, ALP91188.1, ALP91189.1, ALP91190.1, ALP91191.1, ALP91192.1, ALP91864.1, ALP91193.1, ALP91194.1, ALP91195.1, ALP91196.1, ALP91197.1 -> Mostly uncharacterized, incl. Viral process, and Cell outer membrane
ALP91165.1, ALP91166.1, ALP91167.1, ALP91168.1, ALP91169.1, ALP91170.1, ALP91171.1, ALP91172.1, ALP91173.1, ALP91174.1, ALP91175.1, ALP91176.1, ALP91177.1, ALP91178.1, ALP91179.1, ALP91180.1, ALP91181.1, ALP91182.1, ALP91183.1, ALP91184.1, ALP91185.1, ALP91186.1, ALP91187.1, ALP91188.1, ALP91189.1, ALP91190.1 -> Mostly uncharacterized, incl. Viral process, and Cell outer membrane
ALP91178.1, ALP91179.1, ALP91180.1, ALP91181.1, ALP91182.1, ALP91183.1, ALP91184.1, ALP91186.1, ALP91187.1, ALP91189.1, ALP91190.1 -> Mostly uncharacterized, incl. Phage major capsid protein E, and Virion assembly
ALP91178.1, ALP91179.1, ALP91184.1, ALP91187.1, ALP91189.1 -> Mixed, incl. Phage major capsid protein E, and Virion assembly
ALP91166.1, ALP91167.1, ALP91168.1, ALP91169.1, ALP91170.1, ALP91171.1, ALP91172.1, ALP91173.1, ALP91174.1, ALP91175.1, ALP91176.1 -> Mostly uncharacterized, incl. Baseplate J-like protein, and Biological process involved in symbiotic interaction
ALP91169.1, ALP91170.1, ALP91171.1, ALP91172.1, ALP91174.1, ALP91175.1 -> Mostly uncharacterized, incl. Baseplate J-like protein
ALP89950.1, ALP89951.1, ALP89952.1, priA, def, fmt, sun, rlmN, ALP89961.1, ALP89962.1, rsgA, ALP89965.1, miaB, ALP90896.1, ALR90184.1 -> Mixed, incl. Peptidase U32, and rRNA methyltransferase activity
ALP91191.1, ALP91192.1, ALP91864.1, ALP91193.1, ALP91194.1, ALP91195.1, ALP91196.1, ALP91197.1 -> Mostly uncharacterized, incl. Pfam phage integrase family
ALR90201.1, ATN24_17195, ALR90203.1, ALR90204.1, ALR90821.1, ALR90205.1, ALR90206.1, ALR90207.1, ALR90208.1, ALR90209.1, ALR90210.1, ALR90211.1, ALR90212.1, ALR90213.1, ALR90214.1, ALR90215.1, ALR90216.1, ALR90217.1, ALR90218.1, ALR90219.1, ALR90220.1, ALR90221.1, ALR90222.1 -> Mostly uncharacterized, incl. Viral capsid assembly, and Baseplate J-like protein
ALR90201.1, ALR90209.1, ALR90210.1, ALR90211.1, ALR90212.1, ALR90213.1, ALR90214.1, ALR90215.1, ALR90216.1, ALR90217.1, ALR90218.1, ALR90219.1, ALR90220.1, ALR90221.1, ALR90222.1 -> Mostly uncharacterized, incl. Viral capsid assembly, and Phage major capsid protein E
ALR90209.1, ALR90212.1, ALR90213.1, ALR90214.1, ALR90215.1, ALR90216.1, ALR90217.1, ALR90218.1, ALR90219.1, ALR90220.1 -> Mixed, incl. Viral capsid assembly, and Phage major capsid protein E
ALR90213.1, ALR90214.1, ALR90215.1, ALR90216.1, ALR90217.1 -> Uncharacterized
priA, def, fmt, sun, ALP89961.1, ALP89962.1, rsgA, ALP89965.1 -> Mixed, incl. NusB family, and Formyl transferase
ATN24_17195, ALR90203.1, ALR90204.1, ALR90821.1, ALR90206.1 -> Mixed, incl. Baseplate J-like protein
ALP91627.1, ALR90225.1, ALR90226.1, ALR90227.1, ALR90228.1, ALR90229.1, ALR90230.1, ALR90231.1, ALR90232.1, ALR90233.1, ALR90234.1, ALR90235.1 -> Mostly uncharacterized, incl. Viral capsid assembly, and Bacterial Ig-like domain 2
ALR90229.1, ALR90230.1, ALR90231.1, ALR90232.1, ALR90233.1, ALR90234.1, ALR90235.1 -> Mixed, incl. Integrase, SAM-like, N-terminal, and Sigma factor activity
ALP91627.1, ALR90225.1, ALR90226.1, ALR90227.1, ALR90228.1 -> Mixed, incl. Viral capsid assembly, and Bacterial Ig-like domain 2
